# Vancomycin resistance - Salinimonas marina
KEGG pathway smaa01502
Organism: Salinimonas marina (Prokaryotes > Bacteria > other Gammaproteobacteria > Salinimonas)
Projected from a reference pathway through KEGG orthologs, so not all of it need apply to this organism.
Only part of this genome's gene assignments is listed here.
Class: Human Diseases > Drug resistance: antimicrobial

Vancomycin (VCM) is a glycopeptide antibiotic agent that inhibits the synthesis of peptidolgycan in the production of bacterial cell walls. It is active in most Gram-positive bacteria and acts by binding to the D-Ala-D-Ala C-terminus of pentapeptide, thus blocking the addition of subunits to the peptidoglycan backbone. The resistance to VCM was first described among enterococci in the late 1980s in Europe. Subsequently, vancomycin-resistant enteococci (VRE) have been observed in many countries. The genes encoding resistance are carried on plasmids that can tranfer themselves from cell to cell and on tranponsons that can jump from plamids to the chromosome. Up to now, at least six resistance operon types are characterized, namely VanA, VanB, VanC, VanD, VanE and VanG. The VanA and VanB operons are detected on plasmids or in the chromosome, whereas the rest are found in the chromosome. In addition, Streptomyces, which is non-pathogenic, non-glycopeptide-producing actinomycete, also shows high-level resistance to VCM. In Streptomyces, novel genes (vanK and vanJ) are characterized with no counterparts found in the resistance clusters of pathogenic bacteria. The expression of vancomycin resistance pathway is induced by the VanS-VanR two component system, and D-Ala-D-Lac or D-Ala-D-Ser dipsipeptides are formed in place of D-Ala-D-Ala dipeptide. Thus, VCM cannot bind to pentadepsipeptide[D-Lac] or pentadepsipeptide[D-Ser]. The D-Ala-D-Lac variation shows high levels of resistance to VCM, especially in VanA type, wheras the D-Ala-D-Ser variation shows low levels of resistance. The modified pepidoglycan can interact with cross-linking enzymes (PBPs), thus cell wall is successfully formed.

Genes
* mraY (IT774_03535): phospho-N-acetylmuramoyl-pentapeptide-transferase [K01000; EC 2.7.8.13]
* alr (IT774_14780): alanine racemase [K01775; EC 5.1.1.1]
* IT774_03560: D-alanine--D-alanine ligase [K01921; EC 6.3.2.4]
* murF (IT774_03530): UDP-N-acetylmuramoyl-tripeptide--D-alanyl-D-alanine ligase [K01929; EC 6.3.2.10]
* murG (IT774_03550): undecaprenyldiphospho-muramoylpentapeptide beta-N-acetylglucosaminyltransferase [K02563; EC 2.4.1.227]
